Methionine and cysteine metabolism in Micrococcus luteus 1058 MLUT
Subsystem of AGORA2 Micrococcus luteus 1058 MLUT, a genome-scale metabolic model of Micrococcus luteus 1058 MLUT, version 2.01. It holds 17 reactions and 17 genes.
Reactions are grouped by the subsystem they have in other AGORA2 strains.

reaction | equation | compartment | EC | gene rule | PMID
Methyltransferase | 5 Methyltetrahydropteroyltri L glutamate + S-Adenosyl-L-homocysteine + H+ <=> S-Adenosyl-L-methionine + Tetrahydropteroyltri L glutamate | cytoplasm | 2.1.1.- | Micrococcus_luteus_1058_MLUT__.RAST.CDS.149 | -
Adenosylhomocysteinase | S-Adenosyl-L-homocysteine + H2O <=> Adenosine + L-homocysteine | cytoplasm | 3.3.1.1 | Micrococcus_luteus_1058_MLUT__.RAST.CDS.1753 | -
O-Acetyl-L-homoserine acetate-lyase | O-Acetyl-L-homoserine + Reduced thioredoxin + thiosulfate(2-) <=> Acetate + H+ + L-homocysteine + Sulfite + Oxidized thioredoxin | cytoplasm | 2.5.1.49 | Micrococcus_luteus_1058_MLUT__.RAST.CDS.152 or Micrococcus_luteus_1058_MLUT__.RAST.CDS.909 or Micrococcus_luteus_1058_MLUT__.RAST.CDS.1824 | -
cysteine synthase (Thiosulfate) | O-Acetyl-L-serine + Reduced thioredoxin + thiosulfate(2-) <=> Acetate + L-cysteine + H+ + Sulfite + Oxidized thioredoxin | cytoplasm | 2.5.1.47 | Micrococcus_luteus_1058_MLUT__.RAST.CDS.1978 | -
Cysteine Desulfhydrase | L-cysteine + H2O => Hydrogen sulfide + Ammonium + Pyruvate | cytoplasm | 4.4.1.1 | Micrococcus_luteus_1058_MLUT__.RAST.CDS.61 or Micrococcus_luteus_1058_MLUT__.RAST.CDS.151 or Micrococcus_luteus_1058_MLUT__.RAST.CDS.464 | -
O-acetylhomoserine (thiol)-lyase | O-Acetyl-L-homoserine + Hydrogen sulfide => Acetate + H+ + L-homocysteine | cytoplasm | 2.5.1.49 | Micrococcus_luteus_1058_MLUT__.RAST.CDS.909 or Micrococcus_luteus_1058_MLUT__.RAST.CDS.152 or Micrococcus_luteus_1058_MLUT__.RAST.CDS.1824 | -
Cystathionine Beta-Synthase | L-homocysteine + L-serine => L-cystathionine + H2O | cytoplasm | 4.2.1.22 | Micrococcus_luteus_1058_MLUT__.RAST.CDS.463 or Micrococcus_luteus_1058_MLUT__.RAST.CDS.1811 | -
Cystathionine G-Lyase | L-cystathionine + H2O => 2-Oxobutanoate + L-cysteine + Ammonium | cytoplasm | 4.4.1.1 | Micrococcus_luteus_1058_MLUT__.RAST.CDS.464 or Micrococcus_luteus_1058_MLUT__.RAST.CDS.151 or Micrococcus_luteus_1058_MLUT__.RAST.CDS.61 | -
5 methyltetrahydropteroyltriglutamate homocysteine S methyltransferase | 5 Methyltetrahydropteroyltri L glutamate + L-homocysteine => L-methionine + Tetrahydropteroyltri L glutamate | cytoplasm | 2.1.1.14 | Micrococcus_luteus_1058_MLUT__.RAST.CDS.149 | -
Methionine Adenosyltransferase | ATP + H2O + L-methionine => S-Adenosyl-L-methionine + phosphate + Diphosphate | cytoplasm | 2.5.1.6 | Micrococcus_luteus_1058_MLUT__.RAST.CDS.2273 | -
L-methionine-S-oxide reductase, reversible | L-Methionine Sulfoxide + Reduced thioredoxin <=> H2O + L-methionine + Oxidized thioredoxin | cytoplasm | 1.8.4.13, 1.8.4.14 | Micrococcus_luteus_1058_MLUT__.RAST.CDS.1979 | -
cysteine synthase | O-Acetyl-L-serine + Hydrogen sulfide => Acetate + L-cysteine + H+ | cytoplasm | 2.5.1.47 | Micrococcus_luteus_1058_MLUT__.RAST.CDS.1978 | -
O-succinylhomoserine lyase (H2S), irreversible | Hydrogen sulfide + O-Succinyl-L-homoserine => H+ + L-homocysteine + Succinate | cytoplasm | 4.2.99.9 | Micrococcus_luteus_1058_MLUT__.RAST.CDS.1824 or Micrococcus_luteus_1058_MLUT__.RAST.CDS.152 or Micrococcus_luteus_1058_MLUT__.RAST.CDS.909 | -
homoserine O-trans-acetylase | Acetyl-CoA + L-homoserine <=> O-Acetyl-L-homoserine + CoA | cytoplasm | 2.3.1.31 | Micrococcus_luteus_1058_MLUT__.RAST.CDS.910 | -
RE3009C | Phosphoadenosine phosphosulfate + Reduced thioredoxin => 2 H+ + adenosine 3,5-bismonophosphate(4-) + Sulfite + Oxidized thioredoxin | cytoplasm | - | Micrococcus_luteus_1058_MLUT__.RAST.CDS.388 and Micrococcus_luteus_1058_MLUT__.RAST.CDS.388 | -
Serine acetyltransferase (EC 2.3.1.30) | Acetyl-CoA + L-serine => O-Acetyl-L-serine + CoA | cytoplasm | 2.3.1.30 | Micrococcus_luteus_1058_MLUT__.RAST.CDS.1977 | -
L-Serine Ammonia-Lyase Ec:4.3.1.17 | L-serine => Ammonium + Pyruvate | cytoplasm | 4.3.1.17 | Micrococcus_luteus_1058_MLUT__.RAST.CDS.747 and Micrococcus_luteus_1058_MLUT__.RAST.CDS.747 | -